Cell cycle organisation > DNA replication > preinitiation
Lupinus albus, MapMan bin assignment (PLAZA 5.0)

Identifier: 13.2.1
Parent bin: Cell cycle organisation > DNA replication
Child terms with annotated genes: Cell cycle organisation > DNA replication > preinitiation > origin recognition complex (8); Cell cycle organisation > DNA replication > preinitiation > MCM replicative DNA helicase complex (11); Cell cycle organisation > DNA replication > preinitiation > helicase auxiliary factor (CDT1) (3); Cell cycle organisation > DNA replication > preinitiation > helicase loading factor (CDC6) (2); Cell cycle organisation > DNA replication > preinitiation > DNA topoisomerase (TOP1) (3); Cell cycle organisation > DNA replication > preinitiation > DNA topoisomerase (TOP2) (1); Cell cycle organisation > DNA replication > preinitiation > chromatin stabilizing factor (TSK) (2)

Cell cycle organisation > DNA replication > preinitiation > origin recognition complex (8):
- Lalb_Chr01g0000771
- Lalb_Chr01g0000781
- Lalb_Chr02g0145641
- Lalb_Chr10g0098211
- Lalb_Chr13g0304081
- Lalb_Chr17g0340601
- Lalb_Chr19g0129351
- Lalb_Chr24g0397081

Cell cycle organisation > DNA replication > preinitiation > MCM replicative DNA helicase complex (11):
Lalb_Chr07g0188661 Lalb_Chr18g0051851 Lalb_Chr17g0344991 Lalb_Chr12g0204271 Lalb_Chr04g0259941 Lalb_Chr11g0067831 Lalb_Chr07g0179611 Lalb_Chr08g0239111 Lalb_Chr19g0138871 Lalb_Chr03g0025441 Lalb_Chr12g0204311

Cell cycle organisation > DNA replication > preinitiation > helicase auxiliary factor (CDT1) (3):
- Lalb_Chr24g0398621
- Lalb_Chr02g0152301
- Lalb_Chr21g0313811

Cell cycle organisation > DNA replication > preinitiation > helicase loading factor (CDC6) (2):
- Lalb_Chr04g0252271
- Lalb_Chr17g0345031

Cell cycle organisation > DNA replication > preinitiation > DNA topoisomerase (TOP1) (3):
Lalb_Chr01g0000731, Lalb_Chr01g0020751, Lalb_Chr03g0024291

Cell cycle organisation > DNA replication > preinitiation > DNA topoisomerase (TOP2) (1):
Lalb_Chr19g0140281

Cell cycle organisation > DNA replication > preinitiation > chromatin stabilizing factor (TSK) (2):
- Lalb_Chr12g0203281
- Lalb_Chr13g0296501
